AGORA2 Clostridiales incertae sedis nov ERR2221176: Urea cycle
Organism: Clostridiales incertae sedis nov ERR2221176
5 reactions and 9 genes.

1. N-acetylglutamate synthase, EC 2.3.1.1
   Acetyl-CoA + L-glutamate => N-acetyl-L-glutamate(2-) + CoA + H+  (cytosol)
   Genes: Clostridiales_incertae_sedis_nov_ERR2221176.RAST.CDS.421 or Clostridiales_incertae_sedis_nov_ERR2221176.RAST.CDS.2903 or Clostridiales_incertae_sedis_nov_ERR2221176.RAST.CDS.687

2. Acetylornithine deacetylase, reversible, EC 3.5.1.14, 3.5.1.16
   N(2)-acetyl-L-ornithine + H2O <=> Acetate + Ornithine  (cytosol)
   Genes: Clostridiales_incertae_sedis_nov_ERR2221176.RAST.CDS.3116 or (Clostridiales_incertae_sedis_nov_ERR2221176.RAST.CDS.2217 or Clostridiales_incertae_sedis_nov_ERR2221176.RAST.CDS.2849)

3. ornithine carbamoyltransferase, EC 2.1.3.3
   Carbamoyl phosphate + Ornithine <=> L-citrulline + H+ + phosphate  (cytosol)
   Genes: Clostridiales_incertae_sedis_nov_ERR2221176.RAST.CDS.1994 or Clostridiales_incertae_sedis_nov_ERR2221176.RAST.CDS.6

4. Arginase, EC 3.5.3.1
   L-arginine + H2O => Ornithine + Urea  (cytosol)
   Genes: Clostridiales_incertae_sedis_nov_ERR2221176.RAST.CDS.1878

5. L-Glutamate 5-Semialdehyde Dehydratase (Spontaneous)
   L-Glutamate 5-semialdehyde => 1-Pyrroline-5-carboxylate + H2O + H+  (cytosol)

Genes: Clostridiales_incertae_sedis_nov_ERR2221176.RAST.CDS.421, Clostridiales_incertae_sedis_nov_ERR2221176.RAST.CDS.2903, Clostridiales_incertae_sedis_nov_ERR2221176.RAST.CDS.687, Clostridiales_incertae_sedis_nov_ERR2221176.RAST.CDS.3116, Clostridiales_incertae_sedis_nov_ERR2221176.RAST.CDS.2217, Clostridiales_incertae_sedis_nov_ERR2221176.RAST.CDS.2849, Clostridiales_incertae_sedis_nov_ERR2221176.RAST.CDS.1878, Clostridiales_incertae_sedis_nov_ERR2221176.RAST.CDS.1994, Clostridiales_incertae_sedis_nov_ERR2221176.RAST.CDS.6